Phenylacetate degradation in Desulfosporosinus metallidurans

Class: Aromatic compound metabolism. Proteins placed by automatic annotation (unreviewed entries).

Member: phenylacetate--CoA ligase (EC 6.2.1.30). Genes: DSOL_2773 (A0A1Q8QUY6), DSOL_0610 (A0A1Q8R185)
  2-phenylacetate + ATP + CoA = phenylacetyl-CoA + AMP + diphosphate [RHEA:20956]
